Organism: Setaria italica
Source: MapMan bin assignment (PLAZA 5.0)

Genes assigned to this bin (2):
- Seita.3G214400
- Seita.5G388200

MapMan bin: RNA processing > pre-mRNA splicing > spliceosome-associated non-snRNP MOS4-associated complex (MAC) > associated components > component Bud31
Identifier: 16.2.5.2.9
Parent bin: RNA processing > pre-mRNA splicing > spliceosome-associated non-snRNP MOS4-associated complex (MAC) > associated components
